Cell cycle organisation > cell cycle control > cyclin-dependent regulation > cyclin-dependent protein kinase inhibitor activities
Chenopodium quinoa, MapMan bin assignment (PLAZA 5.0)

Identifier: 13.1.1.3
Parent bin: Cell cycle organisation > cell cycle control > cyclin-dependent regulation
Child terms with annotated genes: Cell cycle organisation > cell cycle control > cyclin-dependent regulation > cyclin-dependent protein kinase inhibitor activities > inhibitor (KRP/ICK) (4); Cell cycle organisation > cell cycle control > cyclin-dependent regulation > cyclin-dependent protein kinase inhibitor activities > inhibitor (SIM) (15)

Cell cycle organisation > cell cycle control > cyclin-dependent regulation > cyclin-dependent protein kinase inhibitor activities > inhibitor (KRP/ICK) (4):
- AUR62001943
- AUR62003862
- AUR62031801
- LOC110728121 (cyclin-dependent kinase inhibitor 3-like)

Cell cycle organisation > cell cycle control > cyclin-dependent regulation > cyclin-dependent protein kinase inhibitor activities > inhibitor (SIM) (15):
AUR62020306, AUR62001796, LOC110731959, AUR62039347, LOC110690754, AUR62044257, LOC110684069, AUR62019305, AUR62000124, AUR62040150, AUR62009484, AUR62013557, AUR62036124, AUR62041867, AUR62008793
